Gut microbiome atlas model msp_0539: One carbon pool by folate
Organism: unclassified Roseburia (metagenomic species pangenome msp_0539)
16 reactions.
The model file names no subsystems; reactions are grouped by the subsystem or pathway that their identifiers have in BiGG, VMH, KEGG or MetaCyc, so a group may be only a fragment of its pathway.

reaction | equation | compartment | EC | gene rule | PMID
rxn00684: 5,6,7,8-Tetrahydrofolate:NAD+ oxidoreductase | NADH + H+ + Dihydrofolate → NAD + Tetrahydrofolate | cytosol | 1.5.1.3 | - | -
rxn00690: Formate:tetrahydrofolate ligase (ADP-forming) | ATP + Formate + Tetrahydrofolate → ADP + Phosphate + 10-Formyltetrahydrofolate | cytosol | 3.5.4.9, 6.3.4.3 | - | -
rxn01211: 5,10-Methenyltetrahydrofolate 5-hydrolase(decyclizing) | H2O + 5-10-Methenyltetrahydrofolate ⇌ H+ + 10-Formyltetrahydrofolate | cytosol | 3.5.4.9, 6.3.4.3 | - | -
rxn06538: 10-Formyltetrahydrofolate:L-methionyl-tRNA N-formyltransferase | 10-Formyltetrahydrofolate + L-Methionyl-tRNA → H+ + Tetrahydrofolate + N-Formylmethionyl-tRNA | cytosol | 2.1.2.9 | - | -
rxn12649: dihydrofolate reductase | 2 NADP + Tetrahydrofolate → 2 NADPH + 2 H+ + Folate | cytosol | 1.5.1.3 | - | -
rxn14120: 5,6,7,8-Tetrahydrofolate:NAD+ oxidoreductase | 2 NAD + Tetrahydrofolate ⇌ 2 NADH + 2 H+ + Folate | cytosol | 1.5.1.3 | - | -
rxn00686: 5,6,7,8-Tetrahydrofolate:NADP+ oxidoreductase | NADPH + H+ + Dihydrofolate → NADP + Tetrahydrofolate | cytosol | 1.5.1.3 | - | -
rxn00907: 5,10-methylenetetrahydrofolate:NADP+ oxidoreductase | NADP + 5-10-Methylenetetrahydrofolate ⇌ NADPH + 5-10-Methenyltetrahydrofolate | cytosol | 1.5.1.5 | - | -
rxn03005 | H2O + 5-10-Methenyltetrahydrofolate + GAR → 2 H+ + Tetrahydrofolate + N-Formyl-GAR | cytosol | 2.1.2.2 | - | -
rxn00910: 5-methyltetrahydrofolate:NADP+ oxidoreductase | NADPH + H+ + 5-10-Methylenetetrahydrofolate → NADP + 5-Methyltetrahydrofolate | cytosol | 1.5.1.20, 1.7.99.5 | - | -
rxn01601: Dihydrofolate:NAD+ oxidoreductase | NAD + Dihydrofolate → NADH + H+ + Folate | cytosol | 1.5.1.3 | - | -
rxn01602: Dihydrofolate:NADP+ oxidoreductase | NADP + Dihydrofolate → NADPH + H+ + Folate | cytosol | 1.5.1.3 | - | -
rxn01653: 5-Formyltetrahydrofolate cyclo-ligase (ADP-forming) | ATP + 5-Formyltetrahydrofolate → ADP + Phosphate + 5-10-Methenyltetrahydrofolate | cytosol | 6.3.3.2 | - | -
rxn01654: 5-Formiminotetrahydrofolate ammonia-lyase (cyclizing) | 2 H+ + 5-Formiminotetrahydrofolate → NH3 + 5-10-Methenyltetrahydrofolate | cytosol | 4.3.1.4 | - | -
rxn02283: 5-Formyltetrahydrofolate:L-glutamate N-formiminotransferase | L-Glutamate + 5-Formyltetrahydrofolate → H+ + Tetrahydrofolate + N-Formyl-L-glutamate | cytosol | 2.1.2.5 | - | -
rxn04954: 5-methyltetrahydrofolate:NAD+ oxidoreductase | NADH + H+ + 5-10-Methylenetetrahydrofolate → NAD + 5-Methyltetrahydrofolate | cytosol | 1.5.1.20 | - | -